Organism: Nyctiprogne leucopyga. Proteins placed by automatic annotation (unreviewed entries).

Sub-pathway: (R)-noradrenaline from dopamine
Step 1 of 1: dopamine beta-monooxygenase (EC 1.14.17.1). Genes: Dbh (NYCLEU_R04547, A0A7L4BQS2)
  dopamine + 2 L-ascorbate + O2 = (R)-noradrenaline + 2 monodehydro-L-ascorbate radical + H2O [RHEA:19117]

Pathway: (R)-noradrenaline biosynthesis (catecholamine biosynthesis) in Nyctiprogne leucopyga.
